# Cornified envelope formation - Entamoeba invadens
KEGG pathway eiv04382
Organism: Entamoeba invadens (Eukaryotes > Protists > Amoebozoa > Entamoeba)
Genes are placed on KEGG's reference pathway by orthology. The organism may not use every step.
Class: Organismal Systems > Development and regeneration

[Genes]
  EIN_096750: serine palmitoyltransferase, putative [K00654; EC 2.3.1.50]
  EIN_486860: serine palmitoyltransferase, putative [K00654; EC 2.3.1.50]
  EIN_250620: 3-ketodihydrosphingosine reductase precursor, putative [K04708; EC 1.1.1.102]
  EIN_404450: serine/threonine protein phosphatase 2A catalytic subunit alpha isoform, putative [K04382; EC 3.1.3.16]
  EIN_268090: hypothetical protein [K03456]
  EIN_284500: protein phosphatase PP2A regulatory subunit A, putative [K03456]
  EIN_371030: protein phosphatase PP2A regulatory subunit A, putative [K03456]
  EIN_226090: protein phosphatase pp2a regulatory subunit B, putative [K04354]
